Starch and sucrose metabolism in Exiguobacterium sp. (strain ATCC BAA-1283 / AT1b)
Subsystem of Path2Models BMID000000141857, a genome-scale metabolic model of Exiguobacterium sp. (strain ATCC BAA-1283 / AT1b). It holds 29 reactions and 44 genes.
The model assigns no subsystems; reactions are grouped by the KEGG pathway of their KEGG reaction, so a group may be only a fragment of its pathway. Arrows are two-way because the pipeline did not curate directions.

1. alpha-D-Glucose 6-phosphate ketol-isomerase (MNXR35757_i), EC 5.3.1.9
   beta-D-fructofuranose 6-phosphate(2-) <=> alpha-D-glucose 6-phosphate(2-)  (intracellular)
   Genes: EAT1b_0746 or MetaCyc_GI4R_750_MONOMER

2. alpha-D-Glucose 1-phosphate 1,6-phosphomutase (MNXR34277_i), EC 5.4.2.10, 5.4.2.2, 5.4.2.5, 5.4.2.6, 5.4.2.8
   alpha-D-glucose 6-phosphate(2-) <=> alpha-D-glucose 1-phosphate(2-)  (intracellular)
   Genes: EAT1b_2438 or MetaCyc_GI4R_2534_MONOMER

3. UTP:alpha-D-glucose-1-phosphate uridylyltransferase (MNXR37123_i), EC 2.7.7.9
   H(+) + diphosphate(3-) + UDP-D-glucose(2-) <=> H(+) + UTP (3-) + alpha-D-glucose 1-phosphate(2-)  (intracellular)
   Genes: EAT1b_0858 or MetaCyc_GI4R_863_MONOMER

4. ATP:alpha-D-glucose-1-phosphate adenylyltransferase (MNXR33815_i), EC 2.7.7.27
   H(+) + ATP + alpha-D-glucose 1-phosphate(2-) <=> diphosphate(3-) + ADP-D-glucose  (intracellular)
   Genes: EAT1b_2433 or EAT1b_2434 or MetaCyc_GI4R_2529_MONOMER or MetaCyc_GI4R_2530_MONOMER

5. ADP-glucose:1,4-alpha-D-glucan 4-alpha-D-glucosyltransferase (MNXR59368_i), EC 2.4.1.21
   linear maltodextrin + ADP <=> ADP-D-glucose + linear maltodextrin  (intracellular)
   Genes: EAT1b_2435

6. 1,4-alpha-D-Glucan:orthophosphate alpha-D-glucosyltransferase (MNXR59323_i), EC 2.4.1.1
   linear maltodextrin + alpha-D-glucose 1-phosphate(2-) <=> starch + phosphate  (intracellular)
   Genes: EAT1b_2436

7. 1,4-alpha-D-Glucan glucanohydrolase (MNXR14946_i), EC 3.2.1.1
   starch <=> starch + H2O  (intracellular)
   Genes: EAT1b_0567 or EAT1b_1406

8. 1,4-alpha-D-Glucan glucohydrolase (MNXR14893_i), EC 3.2.1.10, 3.2.1.3
   starch + H2O <=> starch + alpha-D-glucose  (intracellular)
   Genes: EAT1b_1266 or EAT1b_1941

9. ATP:alpha-D-glucose 6-phosphotransferase (MNXR14890_i), EC 2.7.1.1, 2.7.1.2
   H(+) + alpha-D-glucose 6-phosphate(2-) + ADP <=> ATP + alpha-D-glucose  (intracellular)
   Genes: EAT1b_0550

10. sucrose alpha-glucohydrolase (MNXR11052_i), EC 3.2.1.20, 3.2.1.21, 3.2.1.22, 3.2.1.26, 3.2.1.48
   sucrose + H2O <=> beta-D-fructofuranose + alpha-D-glucose  (intracellular)
   Genes: EAT1b_1368 or EAT1b_0192 or EAT1b_1274

11. D-Glucoside glucohydrolase (MNXR59493_i), EC 3.2.1.21
   H2O + D-glucoside <=> a primary alcohol + alpha-D-glucose  (intracellular)
   Genes: EAT1b_1776 or EAT1b_2183

12. maltose glucohydrolase (MNXR14508_i), EC 3.2.1.20
   maltose + H2O <=> 2 alpha-D-glucose  (intracellular)
   Genes: EAT1b_1368

13. Isomaltose 6-alpha-D-glucanohydrolase (MNXR58100_i), EC 3.2.1.10, 3.2.1.21
   H2O + isomaltose <=> D-glucopyranose + alpha-D-glucose  (intracellular)
   Genes: EAT1b_1266 or EAT1b_1941

14. alpha-D-Glucose 6-phosphate phosphohydrolase (MNXR14892_i), EC 3.1.3.9
   H2O + alpha-D-glucose 6-phosphate(2-) <=> phosphate + alpha-D-glucose  (intracellular)
   Genes: EAT1b_0550

15. alpha,alpha-Trehalose-6-phosphate phosphoglucohydrolase (MNXR55962_i), EC 3.2.1.122, 3.2.1.93
   H2O + alpha,alpha-trehalose 6-phosphate(2-) <=> D-glucopyranose + beta-D-glucose 6-phosphate(2-)  (intracellular)
   Genes: EAT1b_0938

16. beta-D-Glucose 1-phosphate 1,6-phosphomutase (MNXR6562_i), EC 5.4.2.6
   beta-D-glucose 1-phosphate(2-) <=> beta-D-glucose 6-phosphate(2-)  (intracellular)
   Genes: EAT1b_0948 or EAT1b_1267 or MetaCyc_GI4R_954_MONOMER or MetaCyc_GI4R_1273_MONOMER

17. Maltose:phosphate 1-beta-D-glucosyltransferase (MNXR14845_i), EC 2.4.1.8
   maltose + phosphate <=> D-glucopyranose + beta-D-glucose 1-phosphate(2-)  (intracellular)
   Genes: EAT1b_2508

18. 1,4-alpha-D-Glucan:1,4-alpha-D-glucan 4-alpha-D-glycosyltransferase (MNXR59801_i), EC 2.4.1.25
   maltose <=> D-glucopyranose + linear maltodextrin  (intracellular)
   Genes: EAT1b_1368

19. ATP:D-fructose 6-phosphotransferase (MNXR35952_i), EC 2.7.1.1, 2.7.1.4
   H(+) + ADP + beta-D-fructofuranose 6-phosphate(2-) <=> beta-D-fructofuranose + ATP  (intracellular)
   Genes: EAT1b_0190 or MetaCyc_GI4R_191_MONOMER

20. Sucrose 6-phosphate fructohydrolase (MNXR57585_i), EC 3.2.1.26, 3.2.1.-
   H2O + Sucrose 6-phosphate <=> beta-D-fructofuranose + alpha-D-glucose 6-phosphate(2-)  (intracellular)
   Genes: EAT1b_0192 or EAT1b_1274

21. sucrose:phosphate alpha-D-glucosyltransferase (MNXR34806_i), EC 2.4.1.7
   sucrose + phosphate <=> beta-D-fructofuranose + alpha-D-glucose 1-phosphate(2-)  (intracellular)
   Genes: EAT1b_1203

22. UDP-glucose:NAD+ 6-oxidoreductase (MNXR24865_i), EC 1.1.1.22
   H2O + UDP-D-glucose(2-) + 2 NAD(+) <=> 3 H(+) + 2 NADH(2-) + UDP-alpha-D-glucuronate(3-)  (intracellular)
   Genes: EAT1b_1174 or MetaCyc_GI4R_1070_MONOMER or MetaCyc_GI4R_1180_MONOMER

23. UDP-glucuronate 4-epimerase (MNXR5459_i), EC 5.1.3.6
   UDP-alpha-D-galacturonate <=> UDP-alpha-D-glucuronate(3-)  (intracellular)
   Genes: EAT1b_1377

24. cellobiose glucohydrolase (MNXR14507_i), EC 3.2.1.21
   H2O + cellobiose <=> 2 beta-D-glucose  (intracellular)
   Genes: EAT1b_1776 or EAT1b_2183

25. 1,4-beta-D-Glucan glucohydrolase (MNXR35780_i), EC 3.2.1.21
   H2O + Cellulose <=> beta-D-glucose + Cellulose  (intracellular)
   Genes: EAT1b_1776 or EAT1b_2183

26. protein-Npi-phospho-L-histidine:sugar phosphotransferase (MNXR59190_i), EC 2.7.1.69
   2 H(+) + Sucrose 6-phosphate + Protein histidine <=> sucrose + Protein N(pi)-phospho-L-histidine  (intracellular)
   Genes: EAT1b_0191 or EAT1b_1392

27. R02780 (MNXR15148_i), EC 2.7.1.69
   2 H(+) + alpha,alpha-trehalose 6-phosphate(2-) + Protein histidine <=> alpha,alpha-trehalose + Protein N(pi)-phospho-L-histidine  (intracellular)
   Genes: EAT1b_0939 or EAT1b_0958 or EAT1b_1871

28. Protein-N(pai)-phosphohistidine:sugar N(pai)-phosphotransferase (MNXR15560_i), EC 2.7.1.69
   2 H(+) + maltose 6'-phosphate(2-) + Protein histidine <=> maltose + Protein N(pi)-phospho-L-histidine  (intracellular)
   Genes: EAT1b_0958 or EAT1b_1287 or EAT1b_1871

29. sucrose-6F-phosphate phosphohydrolase (MNXR5914_i), EC 3.1.3.24
   sucrose + phosphate <=> sucrose 6(F)-phosphate(2-) + H2O  (intracellular)
   Genes: MetaCyc_GI4R_193_MONOMER or MetaCyc_GI4R_1280_MONOMER or MetaCyc_GI4R_1499_MONOMER

Genes: EAT1b_0746, MetaCyc_GI4R_750_MONOMER, EAT1b_2438, MetaCyc_GI4R_2534_MONOMER, EAT1b_0550, EAT1b_0858, MetaCyc_GI4R_863_MONOMER, EAT1b_1174, MetaCyc_GI4R_1070_MONOMER, MetaCyc_GI4R_1180_MONOMER, EAT1b_0190, MetaCyc_GI4R_191_MONOMER, EAT1b_1776, EAT1b_2183, EAT1b_0192, EAT1b_1274, EAT1b_1368, EAT1b_0191, EAT1b_1392, EAT1b_1377, EAT1b_2433, EAT1b_2434, MetaCyc_GI4R_2529_MONOMER, MetaCyc_GI4R_2530_MONOMER, EAT1b_0938, EAT1b_0948, EAT1b_1267, MetaCyc_GI4R_954_MONOMER, MetaCyc_GI4R_1273_MONOMER, EAT1b_2508, EAT1b_0567, EAT1b_1406, EAT1b_2436, EAT1b_2435, EAT1b_1203, EAT1b_1266, EAT1b_1941, EAT1b_0939, EAT1b_0958, EAT1b_1871, EAT1b_1287, MetaCyc_GI4R_193_MONOMER, MetaCyc_GI4R_1280_MONOMER, MetaCyc_GI4R_1499_MONOMER